Organism: Lysinibacillus macroides. Proteins placed by automatic annotation (unreviewed entries).

Sub-pathway: (R)-pantoate from 3-methyl-2-oxobutanoate
Step 1 of 2: 3-methyl-2-oxobutanoate hydroxymethyltransferase (EC 2.1.2.11). Genes: panB (ADM90_07395, A0A0M9DLL4)
  (6R)-5,10-methylene-5,6,7,8-tetrahydrofolate + 3-methyl-2-oxobutanoate + H2O = 2-dehydropantoate + (6S)-5,6,7,8-tetrahydrofolate [RHEA:11824]
Step 2 of 2: 2-dehydropantoate 2-reductase (EC 1.1.1.169). Genes: ADM90_04350 (A0A0N0CW27)
  (R)-pantoate + NADP(+) = 2-dehydropantoate + NADPH + H(+) [RHEA:16233]

Sub-pathway: beta-alanine from L-aspartate
Step 1 of 1: aspartate 1-decarboxylase (EC 4.1.1.11). Genes: panD (ADM90_07405, A0A0N0UX49)
  L-aspartate + H(+) = beta-alanine + CO2 [RHEA:19497]

Sub-pathway: (R)-pantothenate from (R)-pantoate and beta-alanine
Step 1 of 1: pantoate--beta-alanine ligase (AMP-forming) (EC 6.3.2.1). Genes: panC (ADM90_07400, A0A0N0CWN3)
  (R)-pantoate + beta-alanine + ATP = (R)-pantothenate + AMP + diphosphate + H(+) [RHEA:10912]

Pathway: (R)-pantothenate biosynthesis (cofactor biosynthesis) in Lysinibacillus macroides.
